Pathway: Lipoic acid metabolism - Cucumis melo (muskmelon)
KEGG pathway cmo00785
Organism: Cucumis melo (muskmelon) (Eukaryotes > Plants > Eudicots > Cucumber family)
Derived from the reference map by orthology, which does not show that the pathway is active here.
Class: Metabolism > Metabolism of cofactors and vitamins

## Pyruvate oxidation, pyruvate => acetyl-CoA (module M00307, complete in this genome)
1. Pyruvate + Thiamin diphosphate => 2-(alpha-Hydroxyethyl)thiamine diphosphate. Pyruvate + Thiamin diphosphate <=> 2-(alpha-Hydroxyethyl)thiamine diphosphate + CO2 (R00014, EC 1.2.4.1). Catalysed by pyruvate dehydrogenase E1 component subunit alpha: 103489051, 103496415, 103498837; pyruvate dehydrogenase E1 component subunit beta: 103487742, 103498877.
2. 2-(alpha-Hydroxyethyl)thiamine diphosphate + Enzyme N6-(lipoyl)lysine <=> [Dihydrolipoyllysine-residue acetyltransferase] S-acetyldihydrolipoyllysine + Thiamin diphosphate (R03270, EC 1.2.4.1). Catalysed by pyruvate dehydrogenase E1 component subunit alpha: 103489051, 103496415, 103498837; pyruvate dehydrogenase E1 component subunit beta: 103487742, 103498877.
3. [Dihydrolipoyllysine-residue acetyltransferase] S-acetyldihydrolipoyllysine => Acetyl-CoA + Enzyme N6-(dihydrolipoyl)lysine. Acetyl-CoA + Enzyme N6-(dihydrolipoyl)lysine <=> CoA + [Dihydrolipoyllysine-residue acetyltransferase] S-acetyldihydrolipoyllysine (R02569, EC 2.3.1.12). Catalysed by pyruvate dehydrogenase E2 component (dihydrolipoyllysine-residue acetyltransferase): 103489270, 103490036, 103496483, 103500056.
  Alternative to steps 1-3: Pyruvate => Acetyl-CoA. Pyruvate + CoA + NAD+ <=> Acetyl-CoA + CO2 + NADH + H+ (R00209, EC 1.2.1.104). Catalysed by pyruvate dehydrogenase E1 component subunit alpha: 103489051, 103496415, 103498837; pyruvate dehydrogenase E1 component subunit beta: 103487742, 103498877; dihydrolipoyl dehydrogenase: 103483908, 103497765, 103497796; pyruvate dehydrogenase E2 component (dihydrolipoyllysine-residue acetyltransferase): 103489270, 103490036, 103496483, 103500056.
4. Enzyme N6-(dihydrolipoyl)lysine <=> Enzyme N6-(lipoyl)lysine. Enzyme N6-(dihydrolipoyl)lysine + NAD+ <=> Enzyme N6-(lipoyl)lysine + NADH + H+ (R07618, EC 1.8.1.4). Catalysed by dihydrolipoyl dehydrogenase: 103483908, 103497765, 103497796.

## Lipoic acid biosynthesis, plants and bacteria, octanoyl-ACP => dihydrolipoyl-E2/H (module M00881, complete in this genome)
1. Octanoyl-[acp] => [Lipoyl-carrier protein E2]-N6-octanoyl-L-lysine. Octanoyl-[acp] + Lipoyl-carrier protein E2 <=> [Lipoyl-carrier protein E2]-N6-octanoyl-L-lysine + Acyl-carrier protein (R12427, EC 2.3.1.181). Catalysed by lipoyl(octanoyl) transferase: 103489357.
2. [Lipoyl-carrier protein E2]-N6-octanoyl-L-lysine => Enzyme N6-(dihydrolipoyl)lysine. [Lipoyl-carrier protein E2]-N6-octanoyl-L-lysine + [Fe-S] cluster scaffold protein carrying a [4Fe-4S]2+ cluster + 2 S-Adenosyl-L-methionine + 2 Reduced [2Fe-2S] ferredoxin + 8 H+ <=> Enzyme N6-(dihydrolipoyl)lysine + [Fe-S] cluster scaffold protein + 2 Hydrogen sulfide + 4 Fe2+ + 2 L-Methionine + 2 5'-Deoxyadenosine + 2 Oxidized [2Fe-2S] ferredoxin (R12423, EC 2.8.1.8). Catalysed by lipoyl synthase: 103488790, 103495529.
3. From the substrate of step 1: Octanoyl-[acp] => [Glycine cleavage system H]-N6-octanoyl-L-lysine. Octanoyl-[acp] + Glycine cleavage system H <=> [Glycine cleavage system H]-N6-octanoyl-L-lysine + Acyl-carrier protein (R12428, EC 2.3.1.181). Catalysed by lipoyl(octanoyl) transferase: 103489357; lipoyl(octanoyl) transferase 2: 103492510.
4. [Glycine cleavage system H]-N6-octanoyl-L-lysine => Dihydrolipoylprotein. [Glycine cleavage system H]-N6-octanoyl-L-lysine + [Fe-S] cluster scaffold protein carrying a [4Fe-4S]2+ cluster + 2 S-Adenosyl-L-methionine + 2 Reduced [2Fe-2S] ferredoxin + 8 H+ <=> Dihydrolipoylprotein + [Fe-S] cluster scaffold protein + 2 Hydrogen sulfide + 4 Fe2+ + 2 L-Methionine + 2 5'-Deoxyadenosine + 2 Oxidized [2Fe-2S] ferredoxin (R12424, EC 2.8.1.8). Catalysed by lipoyl synthase: 103488790, 103495529.

## Glycine cleavage system (module M00621, complete in this genome)
1. Glycine + Lipoylprotein <=> [Protein]-S8-aminomethyldihydrolipoyllysine + CO2 (R03425, EC 1.4.4.2). Catalysed by glycine cleavage system P protein (glycine dehydrogenase): 103487785.
2. [Protein]-S8-aminomethyldihydrolipoyllysine + Tetrahydrofolate <=> Dihydrolipoylprotein + 5,10-Methylenetetrahydrofolate + Ammonia (R04125, EC 2.1.2.10). Catalysed by glycine cleavage system T protein (aminomethyltransferase): 103485188.
3. Dihydrolipoylprotein <=> Lipoylprotein. Dihydrolipoylprotein + NAD+ <=> Lipoylprotein + NADH + H+ (R03815, EC 1.8.1.4). Catalysed by dihydrolipoyl dehydrogenase: 103483908, 103497765, 103497796.
4. From the substrate of step 2: Glycine + Tetrahydrofolate => Ammonia + 5,10-Methylenetetrahydrofolate. Glycine + Tetrahydrofolate + NAD+ <=> 5,10-Methylenetetrahydrofolate + Ammonia + CO2 + NADH + H+ (R01221, EC 1.4.1.27). Catalysed by glycine cleavage system P protein (glycine dehydrogenase): 103487785; dihydrolipoyl dehydrogenase: 103483908, 103497765, 103497796; glycine cleavage system T protein (aminomethyltransferase): 103485188; glycine cleavage system H protein: 103498256, 103503516.

## Further reactions
  Links Enzyme N6-(dihydrolipoyl)lysine + 2-Methylpropanoyl-CoA and [Dihydrolipoyllysine-residue (2-methylpropanoyl)transferase] S-(2-methylpropanoyl)dihydrolipoyllysine. 2-Methylpropanoyl-CoA + Enzyme N6-(dihydrolipoyl)lysine <=> CoA + [Dihydrolipoyllysine-residue (2-methylpropanoyl)transferase] S-(2-methylpropanoyl)dihydrolipoyllysine (R02662, EC 2.3.1.168). Catalysed by 2-oxoisovalerate dehydrogenase E2 component (dihydrolipoyl transacylase): 103483861.
  Links Enzyme N6-(dihydrolipoyl)lysine + (S)-2-Methylbutanoyl-CoA and [Dihydrolipoyllysine-residue (2-methylpropanoyl)transferase] S-(2-methylbutanoyl)dihydrolipoyllysine. (S)-2-Methylbutanoyl-CoA + Enzyme N6-(dihydrolipoyl)lysine <=> CoA + [Dihydrolipoyllysine-residue (2-methylpropanoyl)transferase] S-(2-methylbutanoyl)dihydrolipoyllysine (R03174, EC 2.3.1.168). Catalysed by 2-oxoisovalerate dehydrogenase E2 component (dihydrolipoyl transacylase): 103483861.
  Links Enzyme N6-(dihydrolipoyl)lysine + 3-Methylbutanoyl-CoA and [Dihydrolipoyllysine-residue (2-methylpropanoyl)transferase] S-(3-methylbutanoyl)dihydrolipoyllysine. 3-Methylbutanoyl-CoA + Enzyme N6-(dihydrolipoyl)lysine <=> CoA + [Dihydrolipoyllysine-residue (2-methylpropanoyl)transferase] S-(3-methylbutanoyl)dihydrolipoyllysine (R04097, EC 2.3.1.168). Catalysed by 2-oxoisovalerate dehydrogenase E2 component (dihydrolipoyl transacylase): 103483861.
  2-Oxoglutarate + Thiamin diphosphate => 3-Carboxy-1-hydroxypropyl-ThPP. 2-Oxoglutarate + Thiamin diphosphate <=> 3-Carboxy-1-hydroxypropyl-ThPP + CO2 (R00621, EC 1.2.4.2). Catalysed by 2-oxoglutarate dehydrogenase E1 component: 103500204, 103501642.
  3-Carboxy-1-hydroxypropyl-ThPP + Enzyme N6-(lipoyl)lysine <=> [Dihydrolipoyllysine-residue succinyltransferase] S-succinyldihydrolipoyllysine + Thiamin diphosphate (R03316, EC 1.2.4.2). Catalysed by 2-oxoglutarate dehydrogenase E1 component: 103500204, 103501642.
  Links Thiamin diphosphate + 3-Methyl-2-oxobutanoic acid and 2-Methyl-1-hydroxypropyl-ThPP. 3-Methyl-2-oxobutanoic acid + Thiamin diphosphate <=> 2-Methyl-1-hydroxypropyl-ThPP + CO2 (R07599, EC 1.2.4.4). Catalysed by 2-oxoisovalerate dehydrogenase E1 component subunit alpha: 103485287, 103488700; 2-oxoisovalerate dehydrogenase E1 component subunit beta: 103492412.
  Links 2-Methyl-1-hydroxypropyl-ThPP + Enzyme N6-(lipoyl)lysine and Thiamin diphosphate + [Dihydrolipoyllysine-residue (2-methylpropanoyl)transferase] S-(2-methylpropanoyl)dihydrolipoyllysine. 2-Methyl-1-hydroxypropyl-ThPP + Enzyme N6-(lipoyl)lysine <=> [Dihydrolipoyllysine-residue (2-methylpropanoyl)transferase] S-(2-methylpropanoyl)dihydrolipoyllysine + Thiamin diphosphate (R07600, EC 1.2.4.4). Catalysed by 2-oxoisovalerate dehydrogenase E1 component subunit alpha: 103485287, 103488700; 2-oxoisovalerate dehydrogenase E1 component subunit beta: 103492412.
  Links Thiamin diphosphate + 4-Methyl-2-oxopentanoate and 3-Methyl-1-hydroxybutyl-ThPP. 4-Methyl-2-oxopentanoate + Thiamin diphosphate <=> 3-Methyl-1-hydroxybutyl-ThPP + CO2 (R07601, EC 1.2.4.4). Catalysed by 2-oxoisovalerate dehydrogenase E1 component subunit alpha: 103485287, 103488700; 2-oxoisovalerate dehydrogenase E1 component subunit beta: 103492412.
  Links 3-Methyl-1-hydroxybutyl-ThPP + Enzyme N6-(lipoyl)lysine and Thiamin diphosphate + [Dihydrolipoyllysine-residue (2-methylpropanoyl)transferase] S-(3-methylbutanoyl)dihydrolipoyllysine. 3-Methyl-1-hydroxybutyl-ThPP + Enzyme N6-(lipoyl)lysine <=> [Dihydrolipoyllysine-residue (2-methylpropanoyl)transferase] S-(3-methylbutanoyl)dihydrolipoyllysine + Thiamin diphosphate (R07602, EC 1.2.4.4). Catalysed by 2-oxoisovalerate dehydrogenase E1 component subunit alpha: 103485287, 103488700; 2-oxoisovalerate dehydrogenase E1 component subunit beta: 103492412.
  Links Thiamin diphosphate + (S)-3-Methyl-2-oxopentanoic acid and 2-Methyl-1-hydroxybutyl-ThPP. (S)-3-Methyl-2-oxopentanoic acid + Thiamin diphosphate <=> 2-Methyl-1-hydroxybutyl-ThPP + CO2 (R07603, EC 1.2.4.4). Catalysed by 2-oxoisovalerate dehydrogenase E1 component subunit alpha: 103485287, 103488700; 2-oxoisovalerate dehydrogenase E1 component subunit beta: 103492412.
  Links 2-Methyl-1-hydroxybutyl-ThPP + Enzyme N6-(lipoyl)lysine and Thiamin diphosphate + [Dihydrolipoyllysine-residue (2-methylpropanoyl)transferase] S-(2-methylbutanoyl)dihydrolipoyllysine. 2-Methyl-1-hydroxybutyl-ThPP + Enzyme N6-(lipoyl)lysine <=> [Dihydrolipoyllysine-residue (2-methylpropanoyl)transferase] S-(2-methylbutanoyl)dihydrolipoyllysine + Thiamin diphosphate (R07604, EC 1.2.4.4). Catalysed by 2-oxoisovalerate dehydrogenase E1 component subunit alpha: 103485287, 103488700; 2-oxoisovalerate dehydrogenase E1 component subunit beta: 103492412.
  [Dihydrolipoyllysine-residue succinyltransferase] S-glutaryldihydrolipoyllysine => Enzyme N6-(dihydrolipoyl)lysine + Glutaryl-CoA. Glutaryl-CoA + Enzyme N6-(dihydrolipoyl)lysine <=> CoA + [Dihydrolipoyllysine-residue succinyltransferase] S-glutaryldihydrolipoyllysine (R02571, EC 2.3.1.61). Catalysed by 2-oxoglutarate dehydrogenase E2 component (dihydrolipoamide succinyltransferase): 103490134.
  [Dihydrolipoyllysine-residue succinyltransferase] S-succinyldihydrolipoyllysine => Succinyl-CoA + Enzyme N6-(dihydrolipoyl)lysine. Succinyl-CoA + Enzyme N6-(dihydrolipoyl)lysine <=> CoA + [Dihydrolipoyllysine-residue succinyltransferase] S-succinyldihydrolipoyllysine (R02570, EC 2.3.1.61). Catalysed by 2-oxoglutarate dehydrogenase E2 component (dihydrolipoamide succinyltransferase): 103490134.

## Compounds on the reference map, across all species
CO2; Ammonia; Pyruvate; Acetyl-CoA; 2-Oxoglutarate; Glycine; Thiamin diphosphate; Succinyl-CoA; Tetrahydrofolate; 3-Methyl-2-oxobutanoic acid; 5,10-Methylenetetrahydrofolate; 4-Methyl-2-oxopentanoate; 2-Oxoadipate; Glutaryl-CoA; 2-Methylpropanoyl-CoA; (S)-3-Methyl-2-oxopentanoic acid; [Protein]-S8-aminomethyldihydrolipoyllysine; Octanoyl-CoA; Lipoylprotein; Dihydrolipoate; 3-Methylbutanoyl-CoA; Dihydrolipoylprotein; 2-(alpha-Hydroxyethyl)thiamine diphosphate; 3-Carboxy-1-hydroxypropyl-ThPP; Octanoyl-[acp]; [Dihydrolipoyllysine-residue succinyltransferase] S-glutaryldihydrolipoyllysine; Octanoic acid; Enzyme N6-(lipoyl)lysine; Enzyme N6-(dihydrolipoyl)lysine; 3-Methyl-1-hydroxybutyl-ThPP; [Dihydrolipoyllysine-residue (2-methylpropanoyl)transferase] S-(3-methylbutanoyl)dihydrolipoyllysine; 2-Methyl-1-hydroxypropyl-ThPP; [Dihydrolipoyllysine-residue (2-methylpropanoyl)transferase] S-(2-methylpropanoyl)dihydrolipoyllysine; 2-Methyl-1-hydroxybutyl-ThPP; [Dihydrolipoyllysine-residue (2-methylpropanoyl)transferase] S-(2-methylbutanoyl)dihydrolipoyllysine; (S)-2-Methylbutanoyl-CoA; Lipoyl-AMP; (R)-Lipoate; [Dihydrolipoyllysine-residue succinyltransferase] S-succinyldihydrolipoyllysine; [Dihydrolipoyllysine-residue acetyltransferase] S-acetyldihydrolipoyllysine; [Glycine cleavage system H]-N6-octanoyl-L-lysine; [Lipoyl-carrier protein E2]-N6-octanoyl-L-lysine; Dihydrolipoyl-AMP; 4-Carboxy-1-hydroxybutyryl-ThPP

## Modules complete in this genome
  Glycine cleavage system (M00621)
  Pyruvate oxidation, pyruvate => acetyl-CoA (M00307)
  Lipoic acid biosynthesis, plants and bacteria, octanoyl-ACP => dihydrolipoyl-E2/H (M00881)
  Lipoic acid biosynthesis, eukaryotes, octanoyl-ACP => dihydrolipoyl-H (M00882)

## Related pathways
  Citrate cycle (TCA cycle); Fatty acid biosynthesis; Glycine, serine and threonine metabolism; Valine, leucine and isoleucine degradation; Lysine degradation; Pyruvate metabolism
